Cholesterol metabolism in Moschus moschiferus

Class: Steroid metabolism. Proteins placed by automatic annotation (unreviewed entries).

Member: galactosylceramidase (EC 3.2.1.46); glucosylceramidase (EC 3.2.1.45). Genes: GBA1 (A0A8C6FJB5)
  a beta-D-galactosyl-(1<->1')-N-acylsphing-4-enine + H2O = D-galactose + an N-acylsphing-4-enine [RHEA:14297]
  cholesteryl 3-beta-D-glucoside + H2O = cholesterol + D-glucose [RHEA:11956]
  a beta-D-glucosyl-(1<->1')-N-acylsphing-4-enine + H2O = an N-acylsphing-4-enine + D-glucose [RHEA:13269]
  1-(beta-D-galactosyl)-N-dodecanoylsphing-4-enine + cholesterol = cholesteryl 3-beta-D-galactoside + N-dodecanoylsphing-4-enine [RHEA:70255]
  beta-D-glucosyl-N-(9Z-octadecenoyl)-sphing-4E-enine + cholesterol = N-(9Z-octadecenoyl)-sphing-4-enine + cholesteryl 3-beta-D-glucoside [RHEA:58324]
  a beta-D-glucosyl-(1<->1')-N-acylsphing-4-enine + cholesterol = cholesteryl 3-beta-D-glucoside + an N-acylsphing-4-enine [RHEA:58264]
  a beta-D-galactosyl-(1<->1')-N-acylsphing-4-enine + cholesterol = cholesteryl 3-beta-D-galactoside + an N-acylsphing-4-enine [RHEA:70235]
  a beta-D-xylosyl-(1<->1')-N-acylsphing-4-enine + cholesterol = cholesteryl 3-beta-D-xyloside + an N-acylsphing-4-enine [RHEA:70239]
  beta-D-glucosyl-N-dodecanoylsphing-4-enine + cholesterol = N-dodecanoylsphing-4-enine + cholesteryl 3-beta-D-glucoside [RHEA:70307]
  beta-D-glucosyl-(1<->1)-N-octadecanoylsphing-4-enine + cholesterol = cholesteryl 3-beta-D-glucoside + N-octadecanoylsphing-4-enine [RHEA:70311]
  beta-D-xylosyl-(1<->1')-N-(9Z-octadecenoyl)-sphing-4-enine + cholesterol = cholesteryl 3-beta-D-xyloside + N-(9Z-octadecenoyl)-sphing-4-enine [RHEA:70251]
  beta-D-glucosyl-N-octanoylsphing-4E-enine + cholesterol = N-octanoylsphing-4-enine + cholesteryl 3-beta-D-glucoside [RHEA:70303]
  beta-D-glucosyl-(1<->1')-N-(15Z-tetracosenoyl)-sphing-4-enine + cholesterol = N-(15Z-tetracosenoyl)-sphing-4-enine + cholesteryl 3-beta-D-glucoside [RHEA:70315]
Member: ferredoxin--NAD(P)(+) reductase (naphthalene dioxygenase ferredoxin-specific) (EC 1.18.1.7); ferredoxin--NADP(+) reductase (EC 1.18.1.2); adrenodoxin-NADP(+) reductase (EC 1.18.1.6). Genes: FDXR (A0A8C6DQN9)
  2 reduced [2Fe-2S]-[ferredoxin] + NADP(+) + H(+) = 2 oxidized [2Fe-2S]-[ferredoxin] + NADPH [RHEA:20125]
  2 reduced [adrenodoxin] + NADP(+) + H(+) = 2 oxidized [adrenodoxin] + NADPH [RHEA:42312]
Member: cholesterol monooxygenase (side-chain-cleaving) (EC 1.14.15.6). Genes: CYP11A1 (A0A8C6FR26)
  2 reduced [adrenodoxin] + cholesterol + O2 + 2 H(+) = (22R)-hydroxycholesterol + 2 oxidized [adrenodoxin] + H2O [RHEA:34335]
  (20R,22R)-20,22-dihydroxycholesterol + 2 reduced [adrenodoxin] + O2 + 2 H(+) = 4-methylpentanal + pregnenolone + 2 oxidized [adrenodoxin] + 2 H2O [RHEA:34343]
  6 reduced [adrenodoxin] + cholesterol + 3 O2 + 6 H(+) = 4-methylpentanal + pregnenolone + 6 oxidized [adrenodoxin] + 4 H2O [RHEA:35739]
Member. Genes: STAR (A0A8C6CU51)
  cholesterol(in) = cholesterol(out) [RHEA:39747]
Member: adrenodoxin-NADP(+) reductase (EC 1.18.1.6). Genes: FDXR (A0A8C6DMV4)
  2 reduced [adrenodoxin] + NADP(+) + H(+) = 2 oxidized [adrenodoxin] + NADPH [RHEA:42312]
Member: adrenodoxin-NADP(+) reductase (EC 1.18.1.6); ferredoxin--NAD(P)(+) reductase (naphthalene dioxygenase ferredoxin-specific) (EC 1.18.1.7); ferredoxin--NADP(+) reductase (EC 1.18.1.2). Genes: FDXR (A0A8C6DZW2)
  2 reduced [adrenodoxin] + NADP(+) + H(+) = 2 oxidized [adrenodoxin] + NADPH [RHEA:42312]
  2 reduced [2Fe-2S]-[ferredoxin] + NADP(+) + H(+) = 2 oxidized [2Fe-2S]-[ferredoxin] + NADPH [RHEA:20125]
Member: glucosylceramidase (EC 3.2.1.45); galactosylceramidase (EC 3.2.1.46). Genes: GBA1 (A0A8C6DE41)
  beta-D-glucosyl-N-(9Z-octadecenoyl)-sphing-4E-enine + cholesterol = N-(9Z-octadecenoyl)-sphing-4-enine + cholesteryl 3-beta-D-glucoside [RHEA:58324]
  1-(beta-D-galactosyl)-N-dodecanoylsphing-4-enine + cholesterol = cholesteryl 3-beta-D-galactoside + N-dodecanoylsphing-4-enine [RHEA:70255]
  a beta-D-glucosyl-(1<->1')-N-acylsphing-4-enine + H2O = an N-acylsphing-4-enine + D-glucose [RHEA:13269]
  a beta-D-glucosyl-(1<->1')-N-acylsphing-4-enine + cholesterol = cholesteryl 3-beta-D-glucoside + an N-acylsphing-4-enine [RHEA:58264]
  a beta-D-galactosyl-(1<->1')-N-acylsphing-4-enine + H2O = D-galactose + an N-acylsphing-4-enine [RHEA:14297]
  cholesteryl 3-beta-D-glucoside + H2O = cholesterol + D-glucose [RHEA:11956]
  a beta-D-galactosyl-(1<->1')-N-acylsphing-4-enine + cholesterol = cholesteryl 3-beta-D-galactoside + an N-acylsphing-4-enine [RHEA:70235]
  beta-D-glucosyl-(1<->1)-N-octadecanoylsphing-4-enine + cholesterol = cholesteryl 3-beta-D-glucoside + N-octadecanoylsphing-4-enine [RHEA:70311]
  beta-D-xylosyl-(1<->1')-N-(9Z-octadecenoyl)-sphing-4-enine + cholesterol = cholesteryl 3-beta-D-xyloside + N-(9Z-octadecenoyl)-sphing-4-enine [RHEA:70251]
  beta-D-glucosyl-N-dodecanoylsphing-4-enine + cholesterol = N-dodecanoylsphing-4-enine + cholesteryl 3-beta-D-glucoside [RHEA:70307]
  a beta-D-xylosyl-(1<->1')-N-acylsphing-4-enine + cholesterol = cholesteryl 3-beta-D-xyloside + an N-acylsphing-4-enine [RHEA:70239]
  beta-D-glucosyl-N-octanoylsphing-4E-enine + cholesterol = N-octanoylsphing-4-enine + cholesteryl 3-beta-D-glucoside [RHEA:70303]
  beta-D-glucosyl-(1<->1')-N-(15Z-tetracosenoyl)-sphing-4-enine + cholesterol = N-(15Z-tetracosenoyl)-sphing-4-enine + cholesteryl 3-beta-D-glucoside [RHEA:70315]
Member: glucosylceramidase (EC 3.2.1.45); galactosylceramidase (EC 3.2.1.46). Genes: GBA1 (A0A8C6D321)
  a beta-D-galactosyl-(1<->1')-N-acylsphing-4-enine + cholesterol = cholesteryl 3-beta-D-galactoside + an N-acylsphing-4-enine [RHEA:70235]
  cholesteryl 3-beta-D-glucoside + H2O = cholesterol + D-glucose [RHEA:11956]
  beta-D-glucosyl-N-(9Z-octadecenoyl)-sphing-4E-enine + cholesterol = N-(9Z-octadecenoyl)-sphing-4-enine + cholesteryl 3-beta-D-glucoside [RHEA:58324]
  1-(beta-D-galactosyl)-N-dodecanoylsphing-4-enine + cholesterol = cholesteryl 3-beta-D-galactoside + N-dodecanoylsphing-4-enine [RHEA:70255]
  a beta-D-glucosyl-(1<->1')-N-acylsphing-4-enine + H2O = an N-acylsphing-4-enine + D-glucose [RHEA:13269]
  a beta-D-galactosyl-(1<->1')-N-acylsphing-4-enine + H2O = D-galactose + an N-acylsphing-4-enine [RHEA:14297]
  a beta-D-glucosyl-(1<->1')-N-acylsphing-4-enine + cholesterol = cholesteryl 3-beta-D-glucoside + an N-acylsphing-4-enine [RHEA:58264]
  beta-D-xylosyl-(1<->1')-N-(9Z-octadecenoyl)-sphing-4-enine + cholesterol = cholesteryl 3-beta-D-xyloside + N-(9Z-octadecenoyl)-sphing-4-enine [RHEA:70251]
  beta-D-glucosyl-(1<->1)-N-octadecanoylsphing-4-enine + cholesterol = cholesteryl 3-beta-D-glucoside + N-octadecanoylsphing-4-enine [RHEA:70311]
  beta-D-glucosyl-N-dodecanoylsphing-4-enine + cholesterol = N-dodecanoylsphing-4-enine + cholesteryl 3-beta-D-glucoside [RHEA:70307]
  beta-D-glucosyl-N-octanoylsphing-4E-enine + cholesterol = N-octanoylsphing-4-enine + cholesteryl 3-beta-D-glucoside [RHEA:70303]
  beta-D-glucosyl-(1<->1')-N-(15Z-tetracosenoyl)-sphing-4-enine + cholesterol = N-(15Z-tetracosenoyl)-sphing-4-enine + cholesteryl 3-beta-D-glucoside [RHEA:70315]
  a beta-D-xylosyl-(1<->1')-N-acylsphing-4-enine + cholesterol = cholesteryl 3-beta-D-xyloside + an N-acylsphing-4-enine [RHEA:70239]
